TRNA-queuosine biosynthesis in Sulfitobacter donghicola DSW-25 = KCTC 12864 = JCM 14565

Class: tRNA modification. Proteins placed by automatic annotation (unreviewed entries).

Member: tRNA-guanosine(34) preQ1 transglycosylase (EC 2.4.2.29). Genes: tgt (DSW25_08820, A0A073IKI7)
  7-aminomethyl-7-carbaguanine + guanosine(34) in tRNA = 7-aminomethyl-7-carbaguanosine(34) in tRNA + guanine [RHEA:24104]
Member: S-adenosylmethionine:tRNA ribosyltransferase-isomerase (EC 2.4.99.17). Genes: queA (DSW25_08535, A0A073IL45)
  7-aminomethyl-7-carbaguanosine(34) in tRNA + S-adenosyl-L-methionine = epoxyqueuosine(34) in tRNA + adenine + L-methionine + 2 H(+) [RHEA:32155]
